EMBL GEMs Salinispora arenicola CNS 205: Nucleotide Salvage Pathway
Organism: Salinispora arenicola CNS 205
98 reactions and 66 genes.
The model file names no subsystems; reactions are grouped by the subsystem or pathway that their identifiers have in BiGG, VMH, KEGG or MetaCyc, so a group may be only a fragment of its pathway.

reaction | equation | compartment | EC | gene rule | PMID
Adenosine deaminase | Adenosine + H+ + H2O -> Inosine + Ammonium | cytosol | 3.5.4.4 | WP_012180988.1 or WP_012181958.1 | -
Inosine hydrolase | H2O + Inosine -> Hypoxanthine + D-Ribose | cytosol | 3.2.2.8 | WP_012181423.1 | -
Hypoxanthine dehydrogenase | H2O + Hypoxanthine + NAD+ -> H+ + NADH + Xanthine | cytosol | 1.17.1.4 | WP_012180446.1 | -
Purine-nucleoside phosphorylase (Xanthosine) | Phosphate + Xanthosine <-> Alpha-D-Ribose 1-phosphate + Xanthine | cytosol | 2.4.2.1 | WP_012180477.1 | -
Purine-nucleoside phosphorylase (Adenosine) | Adenosine + Phosphate <-> Adenine + Alpha-D-Ribose 1-phosphate | cytosol | 2.4.2.1 | WP_012180477.1 | -
Adenine phosphoribosyltransferase | Adenine + 5-Phospho-alpha-D-ribose 1-diphosphate -> AMP + Diphosphate | cytosol | 2.4.2.8 | WP_012180331.1 or FB564_RS22745 [WP_012181995_1] | -
Purine-nucleoside phosphorylase (Deoxyadenosine) | Deoxyadenosine + Phosphate <-> 2-Deoxy-D-ribose 1-phosphate + Adenine | cytosol | 2.4.2.1 | WP_012180477.1 | -
Deoxyuridine phosphorylase | Deoxyuridine + Phosphate <-> 2-Deoxy-D-ribose 1-phosphate + Uracil | cytosol | 2.4.2.4 | WP_012180477.1 | -
Purine-nucleoside phosphorylase (Deoxyguanosine) | Deoxyguanosine + Phosphate <-> 2-Deoxy-D-ribose 1-phosphate + Guanine | cytosol | 2.4.2.4 | WP_012180477.1 | -
Purine-nucleoside phosphorylase (Deoxyinosine) | Deoxyinosine + Phosphate <-> 2-Deoxy-D-ribose 1-phosphate + Hypoxanthine | cytosol | 2.4.2.4 | WP_012180477.1 | -
Thymidine phosphorylase | Phosphate + Thymidine <-> 2-Deoxy-D-ribose 1-phosphate + Thymine | cytosol | 2.4.2.4 | WP_012180985.1 | -
Hypoxanthine phosphoribosyltransferase (Hypoxanthine) | Hypoxanthine + 5-Phospho-alpha-D-ribose 1-diphosphate -> IMP + Diphosphate | cytosol | 2.4.2.8 | hpt [WP_012184722_1] | -
Purine-nucleoside phosphorylase (Inosine) | Inosine + Phosphate <-> Hypoxanthine + Alpha-D-Ribose 1-phosphate | cytosol | 2.4.2.15 | WP_012180477.1 | -
Purine-nucleoside phosphorylase (Guanosine) | Guanosine + Phosphate <-> Guanine + Alpha-D-Ribose 1-phosphate | cytosol | 2.4.2.15 | WP_012180477.1 | -
Guanine phosphoribosyltransferase | Guanine + 5-Phospho-alpha-D-ribose 1-diphosphate -> GMP + Diphosphate | cytosol | 2.4.2.8 | FB564_RS22745 [WP_012181995_1] | -
Guanylate kinase (GMP:ATP) | ATP + GMP <-> ADP + GDP | cytosol | 2.7.4.8 | WP_012182043.1 | -
Pyrimidine oxygenase | H+ + NADH + O2 + Uracil -> NAD+ + Ureidoacrylate peracid | cytosol | - | WP_012180829.1 and WP_018586992.1 | -
Peroxyureidoacrylate hydrolase | H2O + Ureidoacrylate peracid -> Carbamate + H+ + Peroxyaminoacrylate | cytosol | 3.5.1.110 | - | -
Carbamate deaminase | Carbamate + 2 H+ -> CO2 + Ammonium | cytosol | 4.2.1.104 | none (spontaneous) | -
Peroxyaminoacrylate reductase | NADH + Peroxyaminoacrylate -> 3-Aminoacrylate + H2O + NAD+ | cytosol | - | WP_016817178.1 | -
3-aminoacrylate hydrolase | 3-Aminoacrylate + H+ + H2O -> Malonate semialdehyde + Ammonium | cytosol | 3.5.1.- | WP_012183262.1 | -
Uracil phosphoribosyltransferase | 5-Phospho-alpha-D-ribose 1-diphosphate + Uracil -> Diphosphate + UMP | cytosol | 2.4.2.9 | upp [WP_012181002_1] or WP_012182035.1 | -
5'-nucleotidase (UMP) | H2O + UMP -> Phosphate + Uridine | cytosol | 3.1.3.5 | FB564_RS15570 [WP_012183389_1] | -
Uridine kinase  ATPUridine | ATP + Uridine -> ADP + H+ + UMP | cytosol | 2.7.1.48 | WP_012184165.1 | -
UMP kinase | ATP + UMP <-> ADP + UDP | cytosol | 2.7.4.4 | WP_012182048.1 or WP_012182109.1 or WP_018908483.1 | -
Uridine kinase (GTP:Uridine) | GTP + Uridine -> GDP + H+ + UMP | cytosol | 2.7.1.48 | WP_012184165.1 | -
Xanthine dehydrogenase | H2O + NAD+ + Xanthine -> H+ + NADH + Urate | cytosol | 1.17.1.4 | WP_012180446.1 or FB564_RS20640 [WP_012182381_1] | -
Adenylate kinase | AMP + ATP <-> 2 ADP | cytosol | 2.7.4.3 | FB564_RS10930 [WP_012184310_1] | -
Adentylate kinase (GTP) | AMP + GTP <-> ADP + GDP | cytosol | 2.7.4.4 | FB564_RS10930 [WP_012184310_1] | -
Adenylate cyclase | ATP -> CAMP + Diphosphate | cytosol | 4.6.1.1 | WP_012180637.1 or WP_012184764.1 or FB564_RS23625 [WP_016815721_1] or FB564_RS06175 [WP_018586059_1] | -
3',5'-cyclic-nucleotide phosphodiesterase | CAMP + H2O -> AMP + H+ | cytosol | 3.1.4.53 | WP_012181328.1 | -
Adenosine kinase | Adenosine + ATP -> ADP + AMP + H+ | cytosol | 2.7.1.74 | WP_012183629.1 or FB564_RS10930 [WP_012184310_1] | -
Ap4A synthetase | 2 ATP + H+ -> P1,P4-Bis(5'-adenosyl) tetraphosphate + Diphosphate | cytosol | 2.7.7 | WP_012184688.1 | -
Ap4A hydrolase | P1,P4-Bis(5'-adenosyl) tetraphosphate + H2O -> 2 ADP + 2 H+ | cytosol | 3.6.1.41 | FB564_RS02035 [WP_012181090_1] | -
ATP amine hydrolysis (spontaneous) | ATP + H+ + H2O -> ITP + Ammonium | cytosol | 3.5.4.18 | none (spontaneous) | -
Adentylate kinase (ITP) | AMP + ITP <-> ADP + IDP | cytosol | - | FB564_RS10930 [WP_012184310_1] | -
Nucleoside-triphosphatase (ITP) | H2O + ITP -> H+ + IDP + Phosphate | cytosol | 3.6.1.5 | WP_012184129.1 or WP_041166016.1 | -
Nucleoside triphosphate pyrophosphorylase (itp) | H2O + ITP -> H+ + IMP + Diphosphate | cytosol | 3.6.1.8 | rdgB [WP_012181216_1] | -
Cytosine deaminase | Cytosine + H+ + H2O -> Ammonium + Uracil | cytosol | 3.5.4.1 | WP_012180476.1 | -
Cytidine deaminase | Cytidine + H+ + H2O -> Ammonium + Uridine | cytosol | 3.5.4.5 | WP_012180984.1 | -
ATP:cytidine 5'-phosphotransferase | ATP + Cytidine -> ADP + CMP + H+ | cytosol | 2.7.1.48 | WP_012184165.1 | -
Cytidine kinase (GTP) | Cytidine + GTP -> CMP + GDP + H+ | cytosol | 2.7.1.48 | WP_012184165.1 | -
Cytidylate kinase (CMP) | ATP + CMP <-> ADP + CDP | cytosol | 2.7.4.25 | WP_012182048.1 or WP_012182109.1 | -
Nucleoside-diphosphate kinase (ATP:CDP) | ATP + CDP <-> ADP + CTP | cytosol | 2.7.4.6 | ndk [WP_012183899_1] | -
Nucleoside-triphosphatase (CTP) | CTP + H2O -> CDP + H+ + Phosphate | cytosol | 3.6.1.5 | WP_012184129.1 or WP_041166016.1 | -
Ribonucleoside-diphosphate reductase (CDP) | CDP + Reduced thioredoxin -> DCDP + H2O + Oxidized thioredoxin | cytosol | 1.17.4.1 | trxA [WP_012180906_1] or WP_012181619.1 or trxA [WP_012185061_1] or (WP_012184850.1 and WP_012184851.1) | -
Cytidylate kinase (dCMP) | ATP + DCMP <-> ADP + DCDP | cytosol | 2.7.4.25 | WP_012182048.1 or WP_012182109.1 | -
Nucleoside-diphosphate kinase (ATP:dCDP) | ATP + DCDP <-> ADP + DCTP | cytosol | 2.7.4.6 | ndk [WP_012183899_1] | -
DCTP deaminase | DCTP + H+ + H2O -> DUTP + Ammonium | cytosol | 3.5.4.13 | dcd [WP_012180310_1] | -
DUTP diphosphatase | DUTP + H2O -> DUMP + H+ + Diphosphate | cytosol | 3.6.1.23 | WP_012181059.1 or dut [WP_012181653_1] | -
5'-nucleotidase (dUMP) | DUMP + H2O -> Deoxyuridine + Phosphate | cytosol | 3.1.3.89 | FB564_RS15570 [WP_012183389_1] | -
Deoxyuridine kinase (ATP:Deoxyuridine) | ATP + Deoxyuridine -> ADP + DUMP + H+ | cytosol | 2.7.1.21 | WP_012182630.1 | -
Thymidylate synthase | DUMP + 5,10-Methylenetetrahydrofolate -> 7,8-Dihydrofolate + DTMP | cytosol | 2.1.1.45 | WP_012180801.1 or thyX [WP_012181555_1] | -
DTMP kinase | ATP + DTMP <-> ADP + DTDP | cytosol | 2.7.4.9 | WP_012182146.1 or WP_012184408.1 | -
Nucleoside-diphosphate kinase (ATP:dTDP) | ATP + DTDP <-> ADP + DTTP | cytosol | 2.7.4.6 | ndk [WP_012183899_1] | -
Nucleoside triphosphate pyrophosphorylase (dttp) | DTTP + H2O -> DTMP + H+ + Diphosphate | cytosol | 3.6.1.19 | WP_012181059.1 | -
5'-nucleotidase (dTMP) | DTMP + H2O -> Phosphate + Thymidine | cytosol | 3.1.3.89 | FB564_RS15570 [WP_012183389_1] | -
Thymidine kinase (ATP:thymidine) | ATP + Thymidine -> ADP + DTMP + H+ | cytosol | 2.7.1.21 | WP_012182146.1 or WP_012182630.1 | -
Nucleoside-diphosphate kinase (ATP:dUDP) | ATP + DUDP <-> ADP + DUTP | cytosol | 2.7.4.6 | ndk [WP_012183899_1] | -
Nucleoside triphosphate pyrophosphorylase (dctp) | DCTP + H2O -> DCMP + H+ + Diphosphate | cytosol | 3.6.1.65 | WP_012181059.1 or FB564_RS11640 [WP_020610038_1] | -
Nucleoside triphosphate pyrophosphorylase (ctp) | CTP + H2O -> CMP + H+ + Diphosphate | cytosol | 3.6.1.8 | WP_012181059.1 or FB564_RS11640 [WP_020610038_1] | -
Deoxyadenosine deaminase | Deoxyadenosine + H+ + H2O -> Deoxyinosine + Ammonium | cytosol | 3.5.4.4 | WP_012181958.1 | -
Diguanylate cyclase | 2 GTP -> 2 Diphosphate + Cyclic diguanosine monophosphate | cytosol | - | WP_012180606.1 or WP_012180921.1 or WP_012181527.1 or WP_012181851.1 or FB564_RS20590 [WP_012182392_1] or WP_012183607.1 or WP_012184054.1 or WP_012184343.1 or WP_012185065.1 or FB564_RS05280 [WP_016810605_1] | -
GTP diphosphohydrolase | GTP + 2 H2O -> GMP + 2 H+ + 2 Phosphate | cytosol | 3.6.1.5 | WP_012181996.1 | -
GTP amine hydrolysis (spontaneous) | GTP + H+ + H2O -> Ammonium + XTP | cytosol | - | none (spontaneous) | -
Nucleoside triphosphate pyrophosphorylase (xtp) | H2O + XTP -> H+ + Diphosphate + Xanthosine 5'-phosphate | cytosol | 3.6.1.66 | rdgB [WP_012181216_1] | -
Guanylate cyclase | GTP -> 3',5'-Cyclic GMP + Diphosphate | cytosol | 4.6.1.2 | FB564_RS06175 [WP_018586059_1] | -
3',5'-cyclic-nucleotide phosphodiesterase | 3',5'-Cyclic GMP + H2O -> GMP + H+ | cytosol | 3.1.4.35 | WP_012181328.1 | -
Linear diguanylate phosphodiesterase | H2O + 5-Phosphoguanylyl(3->5)guanosine -> 2 GMP + H+ | cytosol | - | - | -
Nucleoside-diphosphate kinase (ATP:GDP) | ATP + GDP <-> ADP + GTP | cytosol | 2.7.4.6 | ndk [WP_012183899_1] | -
Nucleoside-diphosphate kinase (ATP:UDP) | ATP + UDP <-> ADP + UTP | cytosol | 2.7.4.6 | ndk [WP_012183899_1] | -
Nucleoside triphosphate pyrophosphorylase (utp) | H2O + UTP -> H+ + Diphosphate + UMP | cytosol | 3.6.1.8 | WP_012181059.1 | -
Nicotinate-nucleotide adenylyltransferase | ATP + H+ + Nicotinate D-ribonucleotide <-> Deamino-NAD+ + Diphosphate | cytosol | 2.7.7.18 | nadD [WP_012183886_1] | -
5'-nucleotidase (XMP) | H2O + Xanthosine 5'-phosphate -> Phosphate + Xanthosine | periplasm | 3.1.3.5 | WP_012180511.1 | -
5'-nucleotidase (IMP) | H2O + IMP -> Inosine + Phosphate | periplasm | 3.1.3.5 | WP_012180511.1 | -
5'-nucleotidase (UMP) | H2O + UMP -> Phosphate + Uridine | periplasm | 3.1.3.5 | WP_012180511.1 | -
5'-nucleotidase (dCMP) | DCMP + H2O -> Deoxycytidine + Phosphate | periplasm | 3.1.3.89 | WP_012180511.1 | -
5'-nucleotidase (CMP) | CMP + H2O -> Cytidine + Phosphate | periplasm | 3.1.3.91 | WP_012180511.1 | -
5'-nucleotidase (dTMP) | DTMP + H2O -> Phosphate + Thymidine | periplasm | 3.1.3.89 | WP_012180511.1 | -
5'-nucleotidase (dAMP) | DAMP + H2O -> Deoxyadenosine + Phosphate | periplasm | 3.1.3.89 | WP_012180511.1 | -
5'-nucleotidase (AMP) | AMP + H2O -> Adenosine + Phosphate | periplasm | 3.1.3.5 | WP_012180511.1 | -
5'-nucleotidase (dGMP) | DGMP + H2O -> Deoxyguanosine + Phosphate | periplasm | 3.1.3.89 | WP_012180511.1 | -
5'-nucleotidase (GMP) | GMP + H2O -> Guanosine + Phosphate | periplasm | 3.1.3.5 | WP_012180511.1 | -
Nucleoside-triphosphatase (GTP) | GTP + H2O -> GDP + H+ + Phosphate | cytosol | 3.6.5.6 | WP_012184129.1 or WP_041166016.1 | -
Nucleoside triphosphate pyrophosphorylase (gtp) | GTP + H2O -> GMP + H+ + Diphosphate | cytosol | 3.6.1.8 | WP_012181059.1 or WP_012184240.1 | -
Nucleoside triphosphate pyrophosphorylase (atp) | ATP + H2O -> AMP + H+ + Diphosphate | cytosol | 3.6.1.8 | WP_012181059.1 | -
Nucleoside triphosphate tripolyhydrolase | GTP + H2O -> Guanosine + Inorganic triphosphate | cytosol | - | WP_012183838.1 | -
Ribonucleoside-diphosphate reductase (ADP) | ADP + Reduced thioredoxin -> DADP + H2O + Oxidized thioredoxin | cytosol | 1.17.4.1 | trxA [WP_012180906_1] or WP_012181619.1 or trxA [WP_012185061_1] or (WP_012184850.1 and WP_012184851.1) | -
Deoxyadenylate kinase | ATP + DAMP <-> ADP + DADP | cytosol | 2.7.4.3 | FB564_RS10930 [WP_012184310_1] or FB564_RS06550 [WP_012185055_1] | -
Nucleoside-diphosphate kinase (ATP:dADP) | ATP + DADP <-> ADP + DATP | cytosol | 2.7.4.6 | ndk [WP_012183899_1] | -
Nucleoside triphosphate pyrophosphorylase (datp) | DATP + H2O -> DAMP + H+ + Diphosphate | cytosol | 3.6.1.19 | WP_012181059.1 | -
Ribonucleoside-diphosphate reductase (GDP) | GDP + Reduced thioredoxin -> DGDP + H2O + Oxidized thioredoxin | cytosol | 1.17.4.1 | trxA [WP_012180906_1] or WP_012181619.1 or trxA [WP_012185061_1] or (WP_012184850.1 and WP_012184851.1) | -
Deoxyguanylate kinase (dGMP:ATP) | ATP + DGMP <-> ADP + DGDP | cytosol | 2.7.4.8 | WP_012182043.1 | -
Nucleoside-diphosphate kinase (ATP:dGDP) | ATP + DGDP <-> ADP + DGTP | cytosol | 2.7.4.6 | ndk [WP_012183899_1] | -
Nucleoside triphosphate pyrophosphorylase (dgtp) | DGTP + H2O -> DGMP + H+ + Diphosphate | cytosol | 3.6.1.19 | WP_012181059.1 or WP_012184240.1 | -
Nucleoside triphosphate tripolyhydrolase | DGTP + H2O -> Deoxyguanosine + Inorganic triphosphate | cytosol | 3.1.5.1 | WP_012183838.1 | -
Ribonucleoside-diphosphate reductase (UDP) | Reduced thioredoxin + UDP -> DUDP + H2O + Oxidized thioredoxin | cytosol | 1.17.4.1 | trxA [WP_012180906_1] or WP_012181619.1 or trxA [WP_012185061_1] or (WP_012184850.1 and WP_012184851.1) | -
Xanthosine hydrolase | H2O + Xanthosine -> D-Ribose + Xanthine | cytosol | 3.2.2.1 | WP_012181423.1 | -

Genes: WP_012183262.1, WP_012180988.1, WP_012181958.1, FB564_RS10930, WP_012180637.1, WP_012184764.1, FB564_RS23625, FB564_RS06175, WP_012183629.1, WP_012180331.1, FB564_RS22745, FB564_RS02035, WP_012184688.1, WP_012180476.1, WP_012180984.1, WP_012184165.1, WP_012182048.1, WP_012182109.1, FB564_RS06550, dcd, WP_012182043.1, WP_012180606.1, WP_012180921.1, WP_012181527.1, WP_012181851.1, FB564_RS20590, WP_012183607.1, WP_012184054.1, WP_012184343.1, WP_012185065.1, FB564_RS05280, WP_012182146.1, WP_012184408.1, WP_012182630.1, WP_012180477.1, WP_012181059.1, dut, WP_012181996.1, WP_012180446.1, hpt, WP_012181423.1, ndk, nadD, FB564_RS15570, WP_012180511.1, WP_012184129.1, WP_041166016.1, WP_012184240.1, rdgB, FB564_RS11640, WP_012183838.1, WP_012181328.1, WP_016817178.1, WP_012180829.1, WP_018586992.1, trxA, WP_012181619.1, WP_012184850.1, WP_012184851.1, WP_012180985.1, WP_012180801.1, thyX, WP_018908483.1, upp, WP_012182035.1, FB564_RS20640